Folate Metabolism in Bacillus acidiceler DSM 18954
Subsystem of EMBL GEMs Bacillus acidiceler DSM 18954, a genome-scale metabolic model of Bacillus acidiceler DSM 18954. It holds 9 reactions and 11 genes.
The model file names no subsystems; reactions are grouped by the subsystem or pathway that their identifiers have in BiGG, VMH, KEGG or MetaCyc, so a group may be only a fragment of its pathway.

- 2-Amino-4-hydroxy-6-(erythro-1,2,3-trihydroxypropyl)dihydropteridine triphosphate + 3 H2O → Dihydroneopterin + 2 H+ + 3 Phosphate in the cytosol. Alkaline phosphatase  Dihydroneopterin (EC 3.1.3.1), encoded by B6K90_RS03965 or B6K90_RS20160.
- 7,8-Dihydrofolate + NADP+ ⇌ NADPH + Folate in the cytosol. Dihydrofolate reductase, encoded by B6K90_RS00535.
- Glycolaldehyde + H2O + NAD+ → Glycolate + 2 H+ + NADH in the cytosol. Glycolaldehyde dehydrogenase (EC 1.2.1.21), encoded by B6K90_RS06900 or B6K90_RS07005 or B6K90_RS13040.
- ATP + 2 Amino 4 hydroxy 6 hydroxymethyl 7 8 dihydropteridine → AMP + H+ + 2 Amino 4 hydroxy 6 hydroxymethyl 7 8 dihydropteridine diphosphate in the cytosol. 2-amino-4-hydroxy-6-hydroxymethyldihydropteridine diphosphokinase, encoded by folK.
- 4-Aminobenzoate + 2 Amino 4 hydroxy 6 hydroxymethyl 7 8 dihydropteridine diphosphate → Dihydropteroate + Diphosphate in the cytosol. Dihydropteroate synthase (EC 2.5.1.15), encoded by folP.
- 5,10-Methylenetetrahydrofolate + NADP+ ⇌ 5,10-Methenyltetrahydrofolate + NADPH in the cytosol. Methylenetetrahydrofolate dehydrogenase (NADP) (EC 1.5.1.5), encoded by folD.
- H2O + 5,10-Methenyltetrahydrofolate ⇌ 10-Formyltetrahydrofolate + H+ in the cytosol. Methenyltetrahydrofolate cyclohydrolase (EC 3.5.4.9), encoded by B6K90_RS00605 or folD.
- 5,10-Methylenetetrahydrofolate + NAD+ → 5,10-Methenyltetrahydrofolate + NADH in the cytosol. Methylenetetrahydrofolate dehydrogenase  NAD (EC 1.5.1.15), no gene assigned.
- 2 H+ + 5,10-Methylenetetrahydrofolate + NADPH → 5-Methyltetrahydrofolate + NADP+ in the cytosol. 5 10 methylenetetrahydrofolatereductase  NADPH (EC 1.5.1.20), encoded by B6K90_RS05625.

Genes: B6K90_RS03965, B6K90_RS20160, B6K90_RS00535, folP, B6K90_RS06900, B6K90_RS07005, B6K90_RS13040, folK, B6K90_RS00605, folD, B6K90_RS05625